Hexose metabolism in Aliivibrio fischeri ES114

Class: Carbohydrate metabolism. Proteins placed by automatic annotation (unreviewed entries).

Member: aldose 1-epimerase (EC 5.1.3.3). Genes: galM (VF_A0356, Q5E0M0)
  alpha-D-glucose = beta-D-glucose [RHEA:10264]
